One subsystem of Path2Models BMID000000140464, a genome-scale metabolic model of Plasmodium knowlesi (strain H): 8 reactions and 7 genes.
The model assigns no subsystems; reactions are grouped by the KEGG pathway of their KEGG reaction, so a group may be only a fragment of its pathway. Arrows are two-way because the pipeline did not curate directions.

reaction | equation | compartment | EC | gene rule | PMID
D-glyceraldehyde-3-phosphate aldose-ketose-isomerase | glycerone phosphate <=> D-glyceraldehyde 3-phosphate | intracellular | 5.3.1.1 | PKNH_0822700 or PKNH_1242400 | -
1D-myo-inositol-3-phosphate lyase (isomerizing) | beta-D-glucose 6-phosphate(2-) <=> 1D-myo-inositol 3-phosphate(2-) | intracellular | 5.5.1.4 | PKNH_1021800 | -
ATP:1-phosphatidyl-1D-myo-inositol-4-phosphate 5-phosphotransferase | H(+) + 1-phosphatidyl-1D-myo-inositol 3,4-bisphosphate + ADP <=> 1-phosphatidyl-1D-myo-inositol 4-phosphate + ATP | intracellular | 2.7.1.154, 2.7.1.68 | PKNH_0203300 | -
ATP:1-Phosphatidyl-1D-myo-inositol 4-phosphotransferase | H(+) + 1-phosphatidyl-1D-myo-inositol 4-phosphate + ADP <=> ATP + a 1-phosphatidyl-1D-myo-inositol | intracellular | 2.7.1.67 | PKNH_1023800 | -
ATP:1-phosphatidyl-1D-myo-inositol 3-phosphotransferase | H(+) + 1-phosphatidyl-1D-myo-inositol 5-phosphate(3-) + ADP <=> ATP + a 1-phosphatidyl-1D-myo-inositol | intracellular | 2.7.1.137 | PKNH_1017900 | -
CDP-diacylglycerol:myo-inositol 3-phosphatidyltransferase | H(+) + CMP + a 1-phosphatidyl-1D-myo-inositol <=> myo-inositol + a CDP-diacylglycerol | intracellular | 2.7.8.11 | PKNH_1416300 | -
1-Phosphatidyl-1D-myo-inositol 3-phosphate 3-phosphohydrolase | H2O + 1-phosphatidyl-1D-myo-inositol 5-phosphate(3-) <=> a 1-phosphatidyl-1D-myo-inositol + phosphate | intracellular | 3.1.3.-, 3.1.3.64 | PKNH_1017900 | -
Phosphatidyl-myo-inositol-4,5-bisphosphate 4-phosphohydrolase | H2O + 1-phosphatidyl-1D-myo-inositol 3,4-bisphosphate <=> 1-phosphatidyl-1D-myo-inositol 4-phosphate + phosphate | intracellular | 3.1.3.36, 3.1.3.64 | PKNH_0203300 | -

Subsystem: Inositol phosphate metabolism